Glycolysis in Dendrobium catenatum

Class: Carbohydrate degradation. Proteins placed by automatic annotation (unreviewed entries).

Sub-pathway: D-glyceraldehyde 3-phosphate and glycerone phosphate from D-glucose
Step 1 of 4: hexokinase (EC 2.7.1.1); glucokinase (EC 2.7.1.2). Genes: HXK1 (MA16_Dca014399, A0A2I0WWJ6), HXK2 (MA16_Dca014619, A0A2I0WYN8), HXK3 (MA16_Dca006626, A0A2I0X5Q3)
  D-glucose + ATP = D-glucose 6-phosphate + ADP + H(+) [RHEA:17825]
  a D-hexose + ATP = a D-hexose 6-phosphate + ADP + H(+) [RHEA:22740]
  D-fructose + ATP = D-fructose 6-phosphate + ADP + H(+) [RHEA:16125]
Step 1 of 4: hexokinase (EC 2.7.1.1). Genes: HXK1 (MA16_Dca007270, A0A2I0W6J6)
  a D-hexose + ATP = a D-hexose 6-phosphate + ADP + H(+) [RHEA:22740]
  D-fructose + ATP = D-fructose 6-phosphate + ADP + H(+) [RHEA:16125]
Step 2 of 4: glucose-6-phosphate isomerase (EC 5.3.1.9). Genes: PGI1 (MA16_Dca018531, A0A2I0VQQ4), PGIC1 (MA16_Dca013197, A0A2I0WNB3), PGIC1 (MA16_Dca013196, A0A2I0WNF0)
  alpha-D-glucose 6-phosphate = beta-D-fructose 6-phosphate [RHEA:11816]
Step 3 of 4: diphosphate--fructose-6-phosphate 1-phosphotransferase (EC 2.7.1.90). Genes: PFP-ALPHA (MA16_Dca022734, A0A2I0VK11)
  beta-D-fructose 6-phosphate + diphosphate = beta-D-fructose 1,6-bisphosphate + phosphate + H(+) [RHEA:13613]
Step 3 of 4: 6-phosphofructokinase (EC 2.7.1.11). Genes: PFK2 (MA16_Dca004734, A0A2I0VNY1), PFK3 (MA16_Dca017439, A0A2I0WZH2), PFK3 (MA16_Dca004160, A0A2I0X2L6), PFK5 (MA16_Dca016701, A0A2I0XI06)
  beta-D-fructose 6-phosphate + ATP = beta-D-fructose 1,6-bisphosphate + ADP + H(+) [RHEA:16109]
Step 4 of 4: fructose-bisphosphate aldolase (EC 4.1.2.13). Genes: FBA3 (MA16_Dca028529, A0A2I0VAQ2), FBA3 (MA16_Dca022914, A0A2I0VPD1), MA16_Dca008663 (A0A2I0W4F4), FBA (MA16_Dca003597, A0A2I0WFE1), MA16_Dca002867 (A0A2I0X8X8)
  beta-D-fructose 1,6-bisphosphate = D-glyceraldehyde 3-phosphate + dihydroxyacetone phosphate [RHEA:14729]

Sub-pathway: pyruvate from D-glyceraldehyde 3-phosphate
Step 3 of 5: phosphoglycerate mutase (2,3-diphosphoglycerate-dependent) (EC 5.4.2.11); phosphoglycerate mutase (2,3-diphosphoglycerate-independent) (EC 5.4.2.12). Genes: MA16_Dca013169 (A0A2I0WR16)
  (2R)-2-phosphoglycerate = (2R)-3-phosphoglycerate [RHEA:15901]
Step 5 of 5: pyruvate kinase (EC 2.7.1.40). Genes: MA16_Dca024719 (A0A2I0VBG4), MA16_Dca009099 (A0A2I0VRJ7), MA16_Dca018713 (A0A2I0VUY7), MA16_Dca010316 (A0A2I0W3F9), PKP4 (MA16_Dca026941, A0A2I0WBW9), MA16_Dca017329 (A0A2I0WC46), MA16_Dca000887 (A0A2I0WV72), MA16_Dca017487 (A0A2I0X2X7), MA16_Dca008228 (A0A2I0X6L8), MA16_Dca002078 (A0A2I0XE93), PKP2 (MA16_Dca010857, A0A2I0XFE2)
  pyruvate + ATP = phosphoenolpyruvate + ADP + H(+) [RHEA:18157]

Not placed at a step:
Other members. Genes: MA16_Dca028924 (A0A2I0V6Q2), PFP-ALPHA (MA16_Dca009991, A0A2I0VJ05), ENO2 (MA16_Dca016737, A0A2I0VJK3), PFP-BETA1 (MA16_Dca006883, A0A2I0VT14), ENO2 (MA16_Dca016202, A0A2I0WBU2), PKP4 (MA16_Dca026942, A0A2I0WBX0), PFP-ALPHA (MA16_Dca003666, A0A2I0WFM6), ENO1 (MA16_Dca000300, A0A2I0WTH5), PFK5 (MA16_Dca003147, A0A2I0XBU8)
